MapMan bin: Nucleotide metabolism > purines > ribonucleotide (RN) anabolism > phosphoribosyldiphosphate 5-amidotransferase
Species: Tripterygium wilfordii
Database: MapMan bin assignment (PLAZA 5.0)
Identifier: 6.1.1.1
Parent bin: Nucleotide metabolism > purines > ribonucleotide (RN) anabolism

Genes assigned to this bin (3):
- TWI79G0659
- TWI75G0372
- TWI79G1598
